Protein sumoylation in Oryza punctata

Class: Protein modification. Proteins placed by automatic annotation (unreviewed entries).

Other members. Genes: OPUNC03G29280 (A0A0E0KIA8), OPUNC05G02000 (A0A0E0KY41), OPUNC05G23390 (A0A0E0L5R5), OPUNC07G19230 (A0A0E0LMT0)
